EMBL GEMs Bacillus akibai JCM 9157: Valine, leucine, and isoleucine metabolism
Organism: Bacillus akibai JCM 9157
19 reactions and 17 genes.
The model file names no subsystems; reactions are grouped by the subsystem or pathway that their identifiers have in BiGG, VMH, KEGG or MetaCyc, so a group may be only a fragment of its pathway.

1. 3-hydroxyisobutyryl-CoA hydrolase, EC 3.1.2.4
   H2O + (S)-3-Hydroxyisobutyryl-CoA -> CoA + H+ + 3-Hydroxy-2-methylpropanoate  (cytosol)
   Genes: WP_035662419.1

2. Acetolactate synthase, EC 2.2.1.6
   H+ + 2 Pyruvate -> (S)-2-Acetolactate + CO2  (cytosol)
   Genes: WP_035664042.1 and WP_035664045.1

3. Ketol-acid reductoisomerase (2,3-dihydroxy-3-methylbutanoate), EC 1.1.1.86
   (R)-2,3-Dihydroxy-3-methylbutanoate + NADP+ <-> (S)-2-Acetolactate + H+ + NADPH  (cytosol)
   Genes: WP_035664047.1

4. Acyl CoA dehydrogenase  isobutyryl CoA, EC 1.3.99.2
   O2 + 2 Isobutyryl-CoA -> 2 H2O + 2 2-Methylprop-2-enoyl-CoA  (cytosol)
   Genes: WP_035661091.1 or WP_035665146.1 or WP_035667082.1

5. Dihydroxy-acid dehydratase (2,3-dihydroxy-3-methylbutanoate), EC 4.2.1.9
   (R)-2,3-Dihydroxy-3-methylbutanoate -> 3-Methyl-2-oxobutanoate + H2O  (cytosol)
   Genes: WP_035664040.1 or WP_035666287.1

6. 2-isopropylmalate synthase, EC 2.3.3.13
   3-Methyl-2-oxobutanoate + Acetyl-CoA + H2O -> 3-Carboxy-3-hydroxy-4-methylpentanoate + CoA + H+  (cytosol)
   Genes: WP_035664049.1

7. 2-isopropylmalate hydratase, EC 4.2.1.33
   2-Isopropylmaleate + H2O <-> 3-Carboxy-3-hydroxy-4-methylpentanoate  (cytosol)
   Genes: WP_035664052.1 and WP_035664054.1

8. Valine dehydrogenase, EC 1.4.1.23, 1.4.1.9
   H2O + NAD+ + L-Valine <-> 3-Methyl-2-oxobutanoate + H+ + NADH + Ammonium  (cytosol)
   Genes: WP_035666715.1

9. Valine transaminase, EC 2.6.1.6
   2-Oxoglutarate + L-Valine <-> 3-Methyl-2-oxobutanoate + L-Glutamate  (cytosol)
   Genes: WP_035664039.1 or WP_081734069.1

10. Isoleucine transaminase, EC 2.6.1.42
   2-Oxoglutarate + L-Isoleucine <-> (S)-3-Methyl-2-oxopentanoate + L-Glutamate  (cytosol)
   Genes: WP_035664039.1 or WP_081734069.1

11. Leucine transaminase, EC 2.6.1.67
   2-Oxoglutarate + L-Leucine <-> 4-Methyl-2-oxopentanoate + L-Glutamate  (cytosol)
   Genes: WP_035664039.1 or WP_081734069.1

12. L leucine dehydrogenase, EC 1.4.1.9
   H2O + L-Leucine + NAD+ <-> 4-Methyl-2-oxopentanoate + H+ + NADH + Ammonium  (cytosol)
   Genes: WP_035666715.1

13. 3-isopropylmalate dehydrogenase, EC 1.1.1.85
   3-Carboxy-2-hydroxy-4-methylpentanoate + NAD+ -> 3-Carboxy-4-methyl-2-oxopentanoate + H+ + NADH  (cytosol)
   Genes: WP_035664050.1

14. 2-Oxo-4-methyl-3-carboxypentanoate decarboxylation, EC 1.1.1.85
   3-Carboxy-4-methyl-2-oxopentanoate + H+ -> 4-Methyl-2-oxopentanoate + CO2  (cytosol)
   Genes: none (spontaneous)

15. 3-isopropylmalate dehydratase, EC 4.2.1.33
   3-Carboxy-2-hydroxy-4-methylpentanoate <-> 2-Isopropylmaleate + H2O  (cytosol)
   Genes: WP_035664052.1 and WP_035664054.1

16. L-threonine deaminase, EC 4.3.1.19
   L-Threonine -> 2-Oxobutanoate + Ammonium  (cytosol)
   Genes: WP_035663562.1

17. 2-aceto-2-hydroxybutanoate synthase, EC 2.2.1.6
   2-Oxobutanoate + H+ + Pyruvate -> (S)-2-Aceto-2-hydroxybutanoate + CO2  (cytosol)
   Genes: WP_035664042.1 and WP_035664045.1

18. Ketol-acid reductoisomerase (2-Acetolactate), EC 1.1.1.86
   (S)-2-Aceto-2-hydroxybutanoate + H+ + NADPH <-> (R)-2,3-Dihydroxy-3-methylpentanoate + NADP+  (cytosol)
   Genes: WP_035664047.1

19. Dihydroxy-acid dehydratase (2,3-dihydroxy-3-methylpentanoate), EC 4.2.1.9
   (R)-2,3-Dihydroxy-3-methylpentanoate -> (S)-3-Methyl-2-oxopentanoate + H2O  (cytosol)
   Genes: WP_035664040.1 or WP_035666287.1

Genes: WP_035662419.1, WP_035664042.1, WP_035664045.1, WP_035661091.1, WP_035665146.1, WP_035667082.1, WP_035664040.1, WP_035666287.1, WP_035664039.1, WP_081734069.1, WP_035664050.1, WP_035664052.1, WP_035664054.1, WP_035664049.1, WP_035664047.1, WP_035666715.1, WP_035663562.1